One subsystem of EMBL GEMs Tumebacillus flagellatus GST4, a genome-scale metabolic model of Tumebacillus flagellatus GST4: 12 reactions and 3 genes.
The model file names no subsystems; reactions are grouped by the subsystem or pathway that their identifiers have in BiGG, VMH, KEGG or MetaCyc, so a group may be only a fragment of its pathway.

- 3,4-Dihydroxybenzoate [extracellular space] ⇌ 3,4-Dihydroxybenzoate [periplasm]. 3,4DHBZt2, encoded by WP_038094245.1.
- 3-Methylbutanoic acid [extracellular space] ⇌ 3-Methylbutanoic acid [periplasm]. 3-methylbutanoic acid transport via diffusion (extracellular to periplasm), encoded by WP_052036573.1.
- 4-Hydroxybenzoate [extracellular space] ⇌ 4-Hydroxybenzoate [periplasm]. 4-Hydroxybenzoate transport (extracellular), encoded by WP_052036573.1.
- Benzoate [extracellular space] ⇌ Benzoate [periplasm]. Benzoate transport via diffusion (extracellular to periplasm), encoded by WP_052036573.1.
- Fe-enterobactin [extracellular space] + H+ [periplasm] → H+ [cytosol] + Fe-enterobactin [periplasm]. Fe-enterobactin transport via ton system (extracellular), no gene assigned.
- Guanine [extracellular space] ⇌ Guanine [periplasm]. Guanine transport via diffusion (extracellular to periplasm), encoded by WP_052036573.1.
- 4-Hydroxyphenylacetate [extracellular space] ⇌ 4-Hydroxyphenylacetate [periplasm]. 4-hydroxyphenylacetate transport via diffusion (extracellular to periplasm), encoded by WP_038093498.1.
- Nitrogen [extracellular space] ⇌ Nitrogen [periplasm]. Nitrogen exchange, diffusion (extra-organism to periplasm), encoded by WP_052036573.1.
- Octadecanoate (n-C18:0) [extracellular space] → Octadecanoate (n-C18:0) [periplasm]. Octadecanoate transport via facilitated irreversible diffusion (extracellular to periplasm), no gene assigned.
- Oxalate [extracellular space] ⇌ Oxalate [periplasm]. Oxalate:Formate antiporter (extracellular to periplasm), encoded by WP_052036573.1.
- Toluene [extracellular space] ⇌ Toluene [periplasm]. Toluene  outer membrane porin transport, encoded by WP_052036573.1.
- Uridine [extracellular space] ⇌ Uridine [periplasm]. Uridine transport via diffusion (extracellular to periplasm), no gene assigned.

Subsystem: Transport, Outer Membrane